Organism: Aliirhizobium smilacinae. Proteins placed by automatic annotation (unreviewed entries).

Member: ribonucleoside-diphosphate reductase (EC 1.17.4.1). Genes: nrdE (FHP24_21845, A0A5C4XCN9), nrdF (FHP24_21850, A0A5C4XCT8)
  a 2'-deoxyribonucleoside 5'-diphosphate + [thioredoxin]-disulfide + H2O = a ribonucleoside 5'-diphosphate + [thioredoxin]-dithiol [RHEA:23252]

Pathway: DNA replication (genetic information processing) in Aliirhizobium smilacinae.
